Aminoacyl-tRNA biosynthesis - Maritalea myrionectae
KEGG pathway mmyr00970
Organism: Maritalea myrionectae (Prokaryotes > Bacteria > Alphaproteobacteria > Maritalea)
Genes are placed on KEGG's reference pathway by orthology. The organism may not use every step.
Class: Genetic Information Processing > Translation

Reactions
* L-Tyrosine => L-Tyrosyl-tRNA(Tyr). ATP + L-Tyrosine + tRNA(Tyr) <=> AMP + Diphosphate + L-Tyrosyl-tRNA(Tyr) (R02918, EC 6.1.1.1). Catalysed by tyrosyl-tRNA synthetase: MXMO3_01999.
* L-Alanine => L-Alanyl-tRNA. ATP + L-Alanine + tRNA(Ala) <=> AMP + Diphosphate + L-Alanyl-tRNA (R03038, EC 6.1.1.7). Catalysed by alanyl-tRNA synthetase: MXMO3_01564.
* L-Arginine => L-Arginyl-tRNA(Arg). ATP + L-Arginine + tRNA(Arg) <=> AMP + Diphosphate + L-Arginyl-tRNA(Arg) (R03646, EC 6.1.1.19). Catalysed by arginyl-tRNA synthetase: MXMO3_02196.
* L-Asparaginyl-tRNA(Asn) => L-Aspartyl-tRNA(Asn). L-Asparaginyl-tRNA(Asn) + L-Glutamate + Orthophosphate + ADP <=> L-Aspartyl-tRNA(Asn) + L-Glutamine + ATP + H2O (R04212, EC 6.3.5.6). Catalysed by aspartyl-tRNA(Asn)/glutamyl-tRNA(Gln) amidotransferase subunit A: MXMO3_01939; aspartyl-tRNA(Asn)/glutamyl-tRNA(Gln) amidotransferase subunit B: MXMO3_01946; aspartyl-tRNA(Asn)/glutamyl-tRNA(Gln) amidotransferase subunit C: MXMO3_01938.
* L-Cysteine => L-Cysteinyl-tRNA(Cys). ATP + L-Cysteine + tRNA(Cys) <=> AMP + Diphosphate + L-Cysteinyl-tRNA(Cys) (R03650, EC 6.1.1.16). Catalysed by cysteinyl-tRNA synthetase: MXMO3_02520.
* Glutaminyl-tRNA => L-Glutamyl-tRNA(Gln). Glutaminyl-tRNA + L-Glutamate + Orthophosphate + ADP <=> L-Glutamyl-tRNA(Gln) + L-Glutamine + ATP + H2O (R03905, EC 6.3.5.7). Catalysed by aspartyl-tRNA(Asn)/glutamyl-tRNA(Gln) amidotransferase subunit A: MXMO3_01939; aspartyl-tRNA(Asn)/glutamyl-tRNA(Gln) amidotransferase subunit B: MXMO3_01946; aspartyl-tRNA(Asn)/glutamyl-tRNA(Gln) amidotransferase subunit C: MXMO3_01938.
* Glycine => Glycyl-tRNA(Gly). ATP + Glycine + tRNA(Gly) <=> AMP + Diphosphate + Glycyl-tRNA(Gly) (R03654, EC 6.1.1.14). Catalysed by glycyl-tRNA synthetase alpha chain: MXMO3_02712; glycyl-tRNA synthetase beta chain: MXMO3_02708.
* L-Histidine => L-Histidyl-tRNA(His). ATP + L-Histidine + tRNA(His) <=> AMP + Diphosphate + L-Histidyl-tRNA(His) (R03655, EC 6.1.1.21). Catalysed by histidyl-tRNA synthetase: MXMO3_02817.
* L-Isoleucine => L-Isoleucyl-tRNA(Ile). ATP + L-Isoleucine + tRNA(Ile) <=> AMP + Diphosphate + L-Isoleucyl-tRNA(Ile) (R03656, EC 6.1.1.5). Catalysed by isoleucyl-tRNA synthetase: MXMO3_02799.
* L-Leucine => L-Leucyl-tRNA. ATP + L-Leucine + tRNA(Leu) <=> AMP + Diphosphate + L-Leucyl-tRNA (R03657, EC 6.1.1.4). Catalysed by leucyl-tRNA synthetase: MXMO3_00305.
* L-Lysine => L-Lysyl-tRNA. ATP + L-Lysine + tRNA(Lys) <=> AMP + Diphosphate + L-Lysyl-tRNA (R03658, EC 6.1.1.6). Catalysed by lysyl-tRNA synthetase, class I: MXMO3_02934.
* L-Methionine => L-Methionyl-tRNA. ATP + L-Methionine + tRNA(Met) <=> AMP + Diphosphate + L-Methionyl-tRNA (R03659, EC 6.1.1.10). Catalysed by methionyl-tRNA synthetase: MXMO3_02123.
* L-Methionyl-tRNA + 10-Formyltetrahydrofolate <=> Tetrahydrofolate + N-Formylmethionyl-tRNA (R03940, EC 2.1.2.9). Catalysed by methionyl-tRNA formyltransferase: MXMO3_03085.
* L-Phenylalanine => L-Phenylalanyl-tRNA(Phe). ATP + L-Phenylalanine + tRNA(Phe) <=> AMP + Diphosphate + L-Phenylalanyl-tRNA(Phe) (R03660, EC 6.1.1.20). Catalysed by phenylalanyl-tRNA synthetase alpha chain: MXMO3_03342; phenylalanyl-tRNA synthetase beta chain: MXMO3_03340.
* L-Proline => L-Prolyl-tRNA(Pro). ATP + L-Proline + tRNA(Pro) <=> AMP + Diphosphate + L-Prolyl-tRNA(Pro) (R03661, EC 6.1.1.15). Catalysed by prolyl-tRNA synthetase: MXMO3_02053.
* L-Serine => L-Seryl-tRNA(Ser). ATP + L-Serine + tRNA(Ser) <=> AMP + Diphosphate + L-Seryl-tRNA(Ser) (R03662, EC 6.1.1.11). Catalysed by seryl-tRNA synthetase: MXMO3_02188.
* L-Threonine => L-Threonyl-tRNA(Thr). ATP + L-Threonine + tRNA(Thr) <=> AMP + Diphosphate + L-Threonyl-tRNA(Thr) (R03663, EC 6.1.1.3). Catalysed by threonyl-tRNA synthetase: MXMO3_01642.
* L-Tryptophan => L-Tryptophanyl-tRNA(Trp). ATP + L-Tryptophan + tRNA(Trp) <=> AMP + Diphosphate + L-Tryptophanyl-tRNA(Trp) (R03664, EC 6.1.1.2). Catalysed by tryptophanyl-tRNA synthetase: MXMO3_00222.
* L-Valine => L-Valyl-tRNA(Val). ATP + L-Valine + tRNA(Val) <=> AMP + Diphosphate + L-Valyl-tRNA(Val) (R03665, EC 6.1.1.9). Catalysed by valyl-tRNA synthetase: MXMO3_02202.
* L-Aspartate => L-Aspartyl-tRNA(Asp). tRNA(Asp) + L-Aspartate + ATP <=> L-Aspartyl-tRNA(Asp) + Diphosphate + AMP (R05577, EC 6.1.1.12). Catalysed by aspartyl-tRNA synthetase: MXMO3_01966.
* L-Glutamate => L-Glutamyl-tRNA(Glu). tRNA(Glu) + L-Glutamate + ATP <=> L-Glutamyl-tRNA(Glu) + Diphosphate + AMP (R05578, EC 6.1.1.17). Catalysed by glutamyl-tRNA synthetase: MXMO3_02072, MXMO3_02525.
* L-Serine => L-Seryl-tRNA(Sec). ATP + L-Serine + tRNA(Sec) <=> AMP + Diphosphate + L-Seryl-tRNA(Sec) (R08218, EC 6.1.1.11). Catalysed by seryl-tRNA synthetase: MXMO3_02188.

Other genes on the map
* MXMO3_03407: tRNA-Ala [K14218]
* MXMO3_00633: tRNA-Ala [K14218]
* MXMO3_00639: tRNA-Ala [K14218]
* MXMO3_02233: tRNA-Arg [K14219]
* MXMO3_00566: tRNA-Arg [K14219]
* MXMO3_00021: tRNA-Arg [K14219]
* MXMO3_03066: tRNA-Arg [K14219]
* MXMO3_02208: tRNA-Asn [K14220]
* MXMO3_02032: tRNA-Asp [K14221]
* MXMO3_02206: tRNA-Cys [K14222]
* MXMO3_02668: tRNA-Gln [K14223]
* MXMO3_02245: tRNA-Glu [K14224]
* MXMO3_00318: tRNA-Gly [K14225]
* MXMO3_02989: tRNA-Gly [K14225]
* MXMO3_01656: tRNA-Gly [K14225]
* MXMO3_02822: tRNA-His [K14226]
* MXMO3_00632: tRNA-Ile [K14227]
* MXMO3_00638: tRNA-Ile [K14227]
* MXMO3_01900: tRNA-Leu [K14228]
* MXMO3_02024: tRNA-Leu [K14228]
* MXMO3_03359: tRNA-Leu [K14228]
* MXMO3_00534: tRNA-Leu [K14228]
* MXMO3_01619: tRNA-Leu [K14228]
* MXMO3_02158: tRNA-Lys [K14229]
* MXMO3_00657: tRNA-Met [K14230]
* MXMO3_00910: tRNA-Met [K14230]
* MXMO3_01366: tRNA-Met [K14230]
* MXMO3_02889: tRNA-Phe [K14231]
* MXMO3_02272: tRNA-Pro [K14232]
* MXMO3_02231: tRNA-Pro [K14232]
* MXMO3_02146: tRNA-Ser [K14233]
* MXMO3_02432: tRNA-Ser [K14233]
* MXMO3_03305: tRNA-Ser [K14233]
* MXMO3_00403: tRNA-Thr [K14234]
* MXMO3_01649: tRNA-Thr [K14234]
* MXMO3_02898: tRNA-Thr [K14234]
* MXMO3_01749: tRNA-Trp [K14235]
* MXMO3_01655: tRNA-Tyr [K14236]
* MXMO3_02031: tRNA-Val [K14237]
* MXMO3_00726: tRNA-Val [K14237]
